# Biosynthesis of various plant secondary metabolites - Nitrobacter hamburgensis
KEGG pathway nha00999
Organism: Nitrobacter hamburgensis (Prokaryotes > Bacteria > Alphaproteobacteria > Nitrobacter)
Projected from a reference pathway through KEGG orthologs, so not all of it need apply to this organism.
Class: Metabolism > Biosynthesis of other secondary metabolites

## Reactions
L-Methionine => S-Adenosyl-L-methionine. Orthophosphate + Diphosphate + S-Adenosyl-L-methionine <=> ATP + L-Methionine + H2O (R00177, EC 2.5.1.6). Catalysed by S-adenosylmethionine synthetase: Nham_2753.
3-Dehydroshikimate => 3,5-Dehydroshikimate. 3-Dehydroshikimate + NADP+ <=> 3,5-Dehydroshikimate + NADPH + H+ (R12885, EC 1.1.1.25). Catalysed by shikimate dehydrogenase: Nham_1109.
